CDK6
Organism: Homo sapiens
Modification: phosphorylation
Evidence: text mining, prediction, high-throughput screens or automatic expansion of pathway diagrams; not curated as such by hand; the effect may be indirect
Protein name: Cyclin-dependent kinase 6

Proteins and sites reported downstream:
1. ATM: Ser794 [Sparser; PMID 19151707]
2. CAMKK1: Ser100 [PhosphoNetworks]; Ser492 [PhosphoNetworks]
3. HLCS: Ser147 [PhosphoNetworks]
4. LIG1: Ser51 [PhosphoNetworks]; Ser76 [PhosphoNetworks]; Ser114 [PhosphoNetworks]; Thr183 [PhosphoNetworks]; Thr233 [PhosphoNetworks]; Ser535 [PhosphoNetworks]
5. MEF2C: Ser110 [REACH; PMID 25789873]
6. NFATC4: Ser168 [PhosphoNetworks]; Ser170 [PhosphoNetworks]; Ser213 [PhosphoNetworks]; Ser217 [PhosphoNetworks]; Ser221 [PhosphoNetworks]; Ser676 [PhosphoNetworks]
7. PPP1R13L: Ser53 [PhosphoNetworks]; Ser84 [PhosphoNetworks]; Ser110 [PhosphoNetworks]; Ser113 [PhosphoNetworks]; Ser120 [PhosphoNetworks]; Thr123 [PhosphoNetworks]; Ser158 [PhosphoNetworks]; Ser183 [PhosphoNetworks]; Ser187 [PhosphoNetworks]; Ser280 [PhosphoNetworks]; Ser316 [PhosphoNetworks]; Ser358 [PhosphoNetworks]; Ser395 [PhosphoNetworks]; Ser567 [PhosphoNetworks]; Ser597 [PhosphoNetworks]
8. PUM1: Ser209 [PhosphoNetworks]; Ser229 [PhosphoNetworks]; Ser806 [PhosphoNetworks]
9. RB1: Thr356 [REACH; PMID 27507850]; Thr601 [REACH; PMID 29408328]; Ser608 [REACH, Sparser; PMID 15081408, 27811360]
10. RBL2: Ser639 [PhosphoNetworks]; Ser966 [PhosphoNetworks]; Thr986 [PhosphoNetworks]
11. RELA: Ser536 [REACH, RLIMS-P, Sparser; PMID 23300567, 25510503, 29101163, 33375283]
12. RNF14: Ser222 [PhosphoNetworks]
13. RPA2: Ser23 [PhosphoNetworks]; Ser29 [PhosphoNetworks]
14. SAMHD1: Thr592 [REACH; PMID 29342871]
15. SIRT2: Ser368 [REACH; PMID 31825824]
16. SMARCC2: Ser283 [PhosphoNetworks]; Ser302 [PhosphoNetworks]; Ser306 [PhosphoNetworks]; Thr308 [PhosphoNetworks]; Thr322 [PhosphoNetworks]; Ser347 [PhosphoNetworks]; Thr548 [PhosphoNetworks]; Thr1208 [PhosphoNetworks]
17. STUB1: Ser19 [PhosphoNetworks]; Ser23 [PhosphoNetworks]; Ser273 [PhosphoNetworks]
18. TCF3: Ser134 [PhosphoNetworks]; Ser139 [PhosphoNetworks]; Thr355 [PhosphoNetworks]; Ser359 [PhosphoNetworks]; Ser379 [PhosphoNetworks]
19. USP17L2: Ser41 [RLIMS-P; PMID 28067227]
20. ZHX1: Thr36 [PhosphoNetworks]
21. ZYX: Thr179 [PhosphoNetworks]; Ser202 [PhosphoNetworks]; Ser259 [PhosphoNetworks]; Ser267 [PhosphoNetworks]; Thr270 [PhosphoNetworks]; Thr274 [PhosphoNetworks]; Ser281 [PhosphoNetworks]; Ser308 [PhosphoNetworks]; Ser344 [PhosphoNetworks]